Adenosylcobalamin biosynthesis in Mycobacterium fragae

Class: Cofactor biosynthesis. Proteins placed by automatic annotation (unreviewed entries).

Sub-pathway: cob(II)yrinate a,c-diamide from precorrin-2 (aerobic route)
Step 9 of 10: hydrogenobyrinic acid a,c-diamide synthase (glutamine-hydrolyzing) (EC 6.3.5.9). Genes: cobB (AWC06_12840, A0A1X1UWX5)
  hydrogenobyrinate + 2 L-glutamine + 2 ATP + 2 H2O = hydrogenobyrinate a,c-diamide + 2 L-glutamate + 2 ADP + 2 phosphate + 2 H(+) [RHEA:12544]

Sub-pathway: adenosylcobalamin from cob(II)yrinate a,c-diamide
Step 2 of 7: corrinoid adenosyltransferase (EC 2.5.1.17). Genes: AWC06_06620 (A0A1X1V6M9)
  2 cob(II)yrinate a,c diamide + reduced [electron-transfer flavoprotein] + 2 ATP = 2 adenosylcob(III)yrinate a,c-diamide + 2 triphosphate + oxidized [electron-transfer flavoprotein] + 3 H(+) [RHEA:11528]
  2 cob(II)alamin + reduced [electron-transfer flavoprotein] + 2 ATP = 2 adenosylcob(III)alamin + 2 triphosphate + oxidized [electron-transfer flavoprotein] + 3 H(+) [RHEA:28671]
Step 5 of 7: adenosylcobinamide-phosphate guanylyltransferase (EC 2.7.7.62); adenosylcobinamide kinase (EC 2.7.1.156). Genes: AWC06_02025 (A0A1X1UJZ7)
  adenosylcob(III)inamide phosphate + GTP + H(+) = adenosylcob(III)inamide-GDP + diphosphate [RHEA:22712]
  adenosylcob(III)inamide + ATP = adenosylcob(III)inamide phosphate + ADP + H(+) [RHEA:15769]
  adenosylcob(III)inamide + GTP = adenosylcob(III)inamide phosphate + GDP + H(+) [RHEA:15765]
Step 7 of 7: adenosylcobinamide-GDP ribazoletransferase (EC 2.7.8.26). Genes: cobS (AWC06_02015, A0A1X1UJV3)
  alpha-ribazole + adenosylcob(III)inamide-GDP = adenosylcob(III)alamin + GMP + H(+) [RHEA:16049]
  alpha-ribazole 5'-phosphate + adenosylcob(III)inamide-GDP = adenosylcob(III)alamin 5'-phosphate + GMP + H(+) [RHEA:23560]

Not placed at a step:
Other members. Genes: AWC06_02565 (A0A1X1UJQ9), AWC06_02605 (A0A1X1UJV9), AWC06_02570 (A0A1X1UJW5), AWC06_02610 (A0A1X1UK71), AWC06_02560 (A0A1X1UK99), cobQ (AWC06_12930, A0A1X1UWR0)
